One subsystem of KBase model GCF_000764555.1, a genome-scale metabolic model of Candidatus Francisella endociliophora: 14 reactions and 8 genes.
The model file names no subsystems; reactions are grouped by the subsystem or pathway that their identifiers have in BiGG, VMH, KEGG or MetaCyc, so a group may be only a fragment of its pathway.

- 2-Oxoglutarate + L-Tyrosine ⇌ L-Glutamate + p-hydroxyphenylpyruvate in the cytosol. L-Tyrosine:2-oxoglutarate aminotransferase (EC 2.6.1.1, 2.6.1.5, 2.6.1.57), encoded by QI37_RS04490 and QI37_RS00355 and QI37_RS08715.
- Chorismate → Pyruvate + 4-Hydroxybenzoate in the cytosol. chorismate pyruvate-lyase (4-hydroxybenzoate-forming) (EC 4.1.3.40), encoded by QI37_RS04670.
- 4-Hydroxybenzoate + Solanesyl diphosphate ⇌ PPi + H+ + Nonaprenyl-4-hydroxybenzoate in the cytosol. solanesyl-diphosphate:4-hydroxybenzoate nonaprenyltransferase (EC 2.5.1.39), encoded by QI37_RS04675.
- 4-Hydroxybenzoate + Farnesylfarnesylgeraniol → PPi + H+ + 3-Octaprenyl-4-hydroxybenzoate in the cytosol. all-trans-octaprenyl-diphosphate:4-hydroxybenzoate 3-octaprenyltransferase (EC 2.5.1.-, 2.5.1.39), encoded by QI37_RS04675.
- H+ + 3-Octaprenyl-4-hydroxybenzoate → CO2 + 2-Octaprenylphenol in the cytosol. 3-octaprenyl-4-hydroxybenzoate carboxy-lyase (EC 4.1.1.-), no gene assigned.
- NADPH + O2 + H+ + 2-Octaprenylphenol → H2O + NADP + 2-Octaprenyl-6-hydroxyphenol in the cytosol. rxn03394 (EC 1.14.13.-), encoded by QI37_RS04230.
- S-Adenosyl-L-methionine + 2-Octaprenyl-6-hydroxyphenol ⇌ S-Adenosyl-homocysteine + H+ + 2-Octaprenyl-6-methoxyphenol in the cytosol. S-adenosyl-L-methionine:3-(all-trans-octaprenyl)benzene-1,2-diol 2-O-methyltransferase (EC 2.1.1.222), encoded by QI37_RS04935.
- S-Adenosyl-L-methionine + 2-Octaprenyl-3-methyl-5-hydroxy-6-methoxy-1,4-benzoquinone ⇌ S-Adenosyl-homocysteine + H+ + Ubiquinone-8 in the cytosol. 3-demethylubiquinone-9 3-o-methyltransferase (EC 2.1.1.64), encoded by QI37_RS04935.
- S-Adenosyl-L-methionine + 2-Octaprenyl-6-methoxy-1,4-benzoquinone → S-Adenosyl-homocysteine + H+ + 2-Octaprenyl-3-methyl-6-methoxy-1,4-benzoquinone in the cytosol. rxn03397_c0 (EC 2.1.1.201), no gene assigned.
- NADPH + O2 + H+ + 2-Octaprenyl-3-methyl-6-methoxy-1,4-benzoquinone → H2O + NADP + 2-Octaprenyl-3-methyl-5-hydroxy-6-methoxy-1,4-benzoquinone in the cytosol. 2-Octaprenyl-3-methyl-6-methoxy-1,4-benzoquinone ,NADPH2:oxygen oxidoreductase (EC 1.14.13.-), encoded by QI37_RS02745.
- Chorismate → Isochorismate in the cytosol. Chorismate hydroxymutase (EC 5.4.4.2, 5.4.99.6), no gene assigned.
- SHCHC → H2O + Succinylbenzoate in the cytosol. (1R,6R)-6-hydroxy-2-succinylcyclohexa-2,4-diene-1-carboxylate hydrolyase (2-succinylbenzoate-forming) (EC 4.2.1.113), no gene assigned.
- ATP + CoA + Succinylbenzoate → PPi + AMP + H+ + Succinylbenzoyl-CoA in the cytosol. O-Succinylbenzoate:CoA ligase (AMP-forming) (EC 6.2.1.26), no gene assigned.
- Succinylbenzoyl-CoA → CoA + 1-4-Dihydroxy-2-naphthoate in the cytosol. O-Succinylbenzoyl-CoA 1,4-dihydroxy-2-naphthoate-lyase (EC 4.1.3.36), no gene assigned.

Genes: QI37_RS04935, QI37_RS04675, QI37_RS04490, QI37_RS00355, QI37_RS08715, QI37_RS04670, QI37_RS02745, QI37_RS04230

Subsystem: Ubiquinone and other terpenoid-quinone biosynthesis